Lipoprotein biosynthesis (N-acyl transfer) in Silvimonas terrae

Class: Protein modification. Proteins placed by automatic annotation (unreviewed entries).

Member: apolipoprotein N-acyltransferase (EC 2.3.1.269). Genes: lnt (HNQ50_004021, A0A840RJI0)
  N-terminal S-1,2-diacyl-sn-glyceryl-L-cysteinyl-[lipoprotein] + a glycerophospholipid = N-acyl-S-1,2-diacyl-sn-glyceryl-L-cysteinyl-[lipoprotein] + a 2-acyl-sn-glycero-3-phospholipid + H(+) [RHEA:48228]
